Cell wall organisation > hemicellulose > xylan > modification and degradation > O-acetyltransferase (RWA)
Helianthus annuus, MapMan bin assignment (PLAZA 5.0)

Identifier: 21.2.2.2.1
Parent bin: Cell wall organisation > hemicellulose > xylan > modification and degradation

Genes assigned to this bin (3):
- HanXRQChr01g0020661
- HanXRQChr04g0117211
- HanXRQChr11g0353891
